L-homocysteine biosynthesis in Salinimicrobium catena

Class: Amino-acid biosynthesis. Proteins placed by automatic annotation (unreviewed entries).

Sub-pathway: L-homocysteine from S-adenosyl-L-homocysteine
Step 1 of 1: adenosylhomocysteinase (EC 3.13.2.1). Genes: ahcY (SAMN04488034_101731, A0A1H5JGM6)
  S-adenosyl-L-homocysteine + H2O = L-homocysteine + adenosine [RHEA:21708]
